Purine metabolism - Rahnella victoriana
KEGG pathway rvc00230
Organism: Rahnella victoriana (Prokaryotes > Bacteria > Enterobacteria > Rahnella)
The steps and any description are KEGG's general ones. This genome's genes are matched to them by orthology.
Class: Metabolism > Nucleotide metabolism

De novo purine biosynthesis, PRPP + glutamine => IMP (module M00048, complete in this genome)
1. 5-Phospho-alpha-D-ribose 1-diphosphate + L-Glutamine => 5-Phosphoribosylamine. 5-Phosphoribosylamine + Diphosphate + L-Glutamate <=> L-Glutamine + 5-Phospho-alpha-D-ribose 1-diphosphate + H2O (R01072, EC 2.4.2.14). Catalysed by amidophosphoribosyltransferase: purF (J9880_13995).
2. 5-Phosphoribosylamine => 5'-Phosphoribosylglycinamide. ATP + 5-Phosphoribosylamine + Glycine <=> ADP + Orthophosphate + 5'-Phosphoribosylglycinamide (R04144, EC 6.3.4.13). Catalysed by phosphoribosylamine---glycine ligase: purD (J9880_06075).
3. 5'-Phosphoribosylglycinamide => 5'-Phosphoribosyl-N-formylglycinamide. 10-Formyltetrahydrofolate + 5'-Phosphoribosylglycinamide <=> Tetrahydrofolate + 5'-Phosphoribosyl-N-formylglycinamide (R04325, EC 2.1.2.2). Catalysed by phosphoribosylglycinamide formyltransferase 1: purN (J9880_02115). Alternatively: Formate + ATP + 5'-Phosphoribosylglycinamide <=> ADP + Orthophosphate + 5'-Phosphoribosyl-N-formylglycinamide (R06974, EC 6.3.1.21). Catalysed by phosphoribosylglycinamide formyltransferase 2: purT (J9880_00260).
4. 5'-Phosphoribosyl-N-formylglycinamide => 2-(Formamido)-N1-(5'-phosphoribosyl)acetamidine. ATP + 5'-Phosphoribosyl-N-formylglycinamide + L-Glutamine + H2O <=> ADP + Orthophosphate + 2-(Formamido)-N1-(5'-phosphoribosyl)acetamidine + L-Glutamate (R04463, EC 6.3.5.3). Catalysed by phosphoribosylformylglycinamidine synthase: purL (J9880_02840).
5. 2-(Formamido)-N1-(5'-phosphoribosyl)acetamidine => Aminoimidazole ribotide. ATP + 2-(Formamido)-N1-(5'-phosphoribosyl)acetamidine <=> ADP + Orthophosphate + Aminoimidazole ribotide (R04208, EC 6.3.3.1). Catalysed by phosphoribosylformylglycinamidine cyclo-ligase: purM (J9880_02110).
6. Aminoimidazole ribotide => 5-Carboxyamino-1-(5-phospho-D-ribosyl)imidazole. ATP + Aminoimidazole ribotide + HCO3- <=> ADP + Orthophosphate + 5-Carboxyamino-1-(5-phospho-D-ribosyl)imidazole (R07404, EC 6.3.4.18). Catalysed by 5-(carboxyamino)imidazole ribonucleotide synthase: purK (J9880_02185).
7. 5-Carboxyamino-1-(5-phospho-D-ribosyl)imidazole <=> 1-(5-Phospho-D-ribosyl)-5-amino-4-imidazolecarboxylate (R07405, EC 5.4.99.18). Catalysed by 5-(carboxyamino)imidazole ribonucleotide mutase: purE (J9880_02180).
8. 1-(5-Phospho-D-ribosyl)-5-amino-4-imidazolecarboxylate <=> 1-(5'-Phosphoribosyl)-5-amino-4-(N-succinocarboxamide)-imidazole. ATP + 1-(5-Phospho-D-ribosyl)-5-amino-4-imidazolecarboxylate + L-Aspartate <=> ADP + Orthophosphate + 1-(5'-Phosphoribosyl)-5-amino-4-(N-succinocarboxamide)-imidazole (R04591, EC 6.3.2.6). Catalysed by phosphoribosylaminoimidazole-succinocarboxamide synthase: J9880_02055.
9. 1-(5'-Phosphoribosyl)-5-amino-4-(N-succinocarboxamide)-imidazole <=> 1-(5'-Phosphoribosyl)-5-amino-4-imidazolecarboxamide. 1-(5'-Phosphoribosyl)-5-amino-4-(N-succinocarboxamide)-imidazole <=> Fumarate + 1-(5'-Phosphoribosyl)-5-amino-4-imidazolecarboxamide (R04559, EC 4.3.2.2). Catalysed by adenylosuccinate lyase: purB (J9880_00445).
10. 1-(5'-Phosphoribosyl)-5-amino-4-imidazolecarboxamide => 1-(5'-Phosphoribosyl)-5-formamido-4-imidazolecarboxamide. 10-Formyltetrahydrofolate + 1-(5'-Phosphoribosyl)-5-amino-4-imidazolecarboxamide <=> Tetrahydrofolate + 1-(5'-Phosphoribosyl)-5-formamido-4-imidazolecarboxamide (R04560, EC 2.1.2.3). Catalysed by phosphoribosylaminoimidazolecarboxamide formyltransferase / IMP cyclohydrolase: purH (J9880_06070).
11. 1-(5'-Phosphoribosyl)-5-formamido-4-imidazolecarboxamide <=> IMP. IMP + H2O <=> 1-(5'-Phosphoribosyl)-5-formamido-4-imidazolecarboxamide (R01127, EC 3.5.4.10). Catalysed by phosphoribosylaminoimidazolecarboxamide formyltransferase / IMP cyclohydrolase: purH.

Adenine ribonucleotide degradation, AMP => Urate (module M00958, complete in this genome)
1. AMP => IMP. Reaction R00181. No gene is listed for this step.
2. IMP => Inosine. IMP + H2O <=> Inosine + Orthophosphate (R01126, EC 3.1.3.5, 3.1.3.-). Catalysed by 5'-nucleotidase: J9880_01625; 5'/3'-nucleotidase: surE (J9880_10945); GMP/IMP 5'-nucleotidase: yrfG (J9880_09050).
3. From the substrate of step 1: AMP => Adenosine. AMP + H2O <=> Adenosine + Orthophosphate (R00183, EC 3.1.3.5). Catalysed by 5'-nucleotidase: J9880_01625; 5'/3'-nucleotidase: surE.
4. Adenosine => Inosine. Adenosine + H2O <=> Inosine + Ammonia (R01560, EC 3.5.4.4). Catalysed by adenosine deaminase: add (J9880_18140); purine-nucleoside/S-methyl-5'-thioadenosine phosphorylase / adenosine deaminase: pgeF (J9880_11240).
5. Inosine <=> Hypoxanthine. Inosine + Orthophosphate <=> Hypoxanthine + alpha-D-Ribose 1-phosphate (R01863, EC 2.4.2.1). Catalysed by purine-nucleoside phosphorylase: deoD (J9880_04595); purine-nucleoside/S-methyl-5'-thioadenosine phosphorylase / adenosine deaminase: pgeF; purine/pyrimidine-nucleoside phosphorylase: ppnP (J9880_02755).
6. Hypoxanthine => Xanthine. Hypoxanthine + NAD+ + H2O <=> Xanthine + NADH + H+ (R01768, EC 1.17.1.4). Catalysed by xanthine dehydrogenase YagR molybdenum-binding subunit: J9880_12550; xanthine dehydrogenase YagS FAD-binding subunit: J9880_12555; xanthine dehydrogenase small subunit: xdhA (J9880_18240); xanthine dehydrogenase large subunit: xdhB (J9880_18245).
7. Xanthine => Urate. Xanthine + NAD+ + H2O <=> Urate + NADH + H+ (R02103, EC 1.17.1.4). Catalysed by xanthine dehydrogenase YagR molybdenum-binding subunit: J9880_12550; xanthine dehydrogenase YagS FAD-binding subunit: J9880_12555; xanthine dehydrogenase small subunit: xdhA; xanthine dehydrogenase large subunit: xdhB.

Guanine ribonucleotide biosynthesis, IMP => GDP,GTP (module M00050, complete in this genome)
1. IMP => Xanthosine 5'-phosphate. IMP + NAD+ + H2O <=> Xanthosine 5'-phosphate + NADH + H+ (R01130, EC 1.1.1.205). Catalysed by IMP dehydrogenase: guaB (J9880_13110).
2. Xanthosine 5'-phosphate => GMP. ATP + Xanthosine 5'-phosphate + Ammonia <=> AMP + Diphosphate + GMP (R01230, EC 6.3.5.2). Catalysed by GMP synthase (glutamine-hydrolysing): J9880_10395, guaA (J9880_13115). Alternatively: ATP + Xanthosine 5'-phosphate + L-Glutamine + H2O <=> AMP + Diphosphate + GMP + L-Glutamate (R01231, EC 6.3.5.2). Catalysed by GMP synthase (glutamine-hydrolysing): J9880_10395, guaA.
3. GMP <=> GDP. ATP + GMP <=> ADP + GDP (R00332, EC 2.7.4.8). Catalysed by guanylate kinase: gmk (J9880_07405).
4. GDP <=> GTP. ATP + GDP <=> ADP + GTP (R00330, EC 2.7.4.6). Catalysed by nucleoside-diphosphate kinase: ndk (J9880_13025).

Adenine ribonucleotide biosynthesis, IMP => ADP,ATP (module M00049, complete in this genome)
1. IMP => N6-(1,2-Dicarboxyethyl)-AMP. GTP + IMP + L-Aspartate <=> GDP + Orthophosphate + N6-(1,2-Dicarboxyethyl)-AMP (R01135, EC 6.3.4.4). Catalysed by adenylosuccinate synthase: J9880_09940.
2. N6-(1,2-Dicarboxyethyl)-AMP => AMP. N6-(1,2-Dicarboxyethyl)-AMP <=> Fumarate + AMP (R01083, EC 4.3.2.2). Catalysed by adenylosuccinate lyase: purB.
3. AMP <=> ADP. ATP + AMP <=> 2 ADP (R00127, EC 2.7.4.3). Catalysed by adenylate kinase: adk (J9880_02280).
4. ADP <=> ATP. ATP + NDP <=> ADP + Nucleoside triphosphate (R00331, EC 2.7.4.6). Catalysed by nucleoside-diphosphate kinase: ndk.

Deoxyribonucleotide biosynthesis, ADP/GDP/CDP/UDP => dATP/dGTP/dCTP/dUTP (module M00053, complete in this genome)
1. ADP => dADP. dADP + Thioredoxin disulfide + H2O <=> Thioredoxin + ADP (R02017, EC 1.17.4.1). Catalysed by ribonucleoside-diphosphate reductase alpha chain: nrdE (J9880_11395), nrdA (J9880_14255); ribonucleoside-diphosphate reductase beta chain: nrdF (J9880_11390), nrdB (J9880_14250).
2. dADP <=> dATP. ATP + dADP <=> ADP + dATP (R01137, EC 2.7.4.6). Catalysed by nucleoside-diphosphate kinase: ndk.
3. New starting compound: GDP => dGDP. dGDP + Thioredoxin disulfide + H2O <=> GDP + Thioredoxin (R02019, EC 1.17.4.1). Catalysed by ribonucleoside-diphosphate reductase alpha chain: nrdE, nrdA; ribonucleoside-diphosphate reductase beta chain: nrdF, nrdB.
4. dGDP <=> dGTP. ATP + dGDP <=> ADP + dGTP (R01857, EC 2.7.4.6). Catalysed by nucleoside-diphosphate kinase: ndk.
5. New starting compound: CDP => dCDP. dCDP + Thioredoxin disulfide + H2O <=> Thioredoxin + CDP (R02024, EC 1.17.4.1). Catalysed by ribonucleoside-diphosphate reductase alpha chain: nrdE, nrdA; ribonucleoside-diphosphate reductase beta chain: nrdF, nrdB.
6. dCDP => dCTP. ATP + dCDP <=> ADP + dCTP (R02326, EC 2.7.4.6). Catalysed by nucleoside-diphosphate kinase: ndk.
7. New starting compound: UDP => dUDP. dUDP + Thioredoxin disulfide + H2O <=> Thioredoxin + UDP (R02018, EC 1.17.4.1). Catalysed by ribonucleoside-diphosphate reductase alpha chain: nrdE, nrdA; ribonucleoside-diphosphate reductase beta chain: nrdF, nrdB.
8. dUDP => dUTP. ATP + dUDP <=> ADP + dUTP (R02331, EC 2.7.4.6). Catalysed by nucleoside-diphosphate kinase: ndk.

Guanine ribonucleotide degradation, GMP => Urate (module M00959, complete in this genome)
1. GMP => Guanosine. GMP + H2O <=> Guanosine + Orthophosphate (R01227, EC 3.1.3.5, 3.1.3.-). Catalysed by 5'-nucleotidase: J9880_01625; 5'/3'-nucleotidase: surE; GMP/IMP 5'-nucleotidase: yrfG.
2. Guanosine <=> Guanine. Guanosine + Orthophosphate <=> Guanine + alpha-D-Ribose 1-phosphate (R02147, EC 2.4.2.1). Catalysed by purine-nucleoside phosphorylase: deoD; purine-nucleoside/S-methyl-5'-thioadenosine phosphorylase / adenosine deaminase: pgeF; purine/pyrimidine-nucleoside phosphorylase: ppnP.
3. Guanine => Xanthine. Guanine + H2O <=> Xanthine + Ammonia (R01676, EC 3.5.4.3). Catalysed by guanine deaminase: guaD (J9880_18230).
4. Xanthine => Urate. Reaction R02103 (J9880_12550, J9880_12555, xdhA, xdhB), as in step 7 of module M00958.

Purine degradation, xanthine => urea (module M00546, partly present)
1. Xanthine => Urate. Reaction R02103 (J9880_12550, J9880_12555, xdhA, xdhB), as in step 7 of module M00958.
2. Urate => 5-Hydroxyisourate. Urate + NADH + H+ + Oxygen <=> 5-Hydroxyisourate + NAD+ + H2O (R09514, EC 1.14.13.113). Catalysed by FAD-dependent urate hydroxylase: hpxO (J9880_05760).
3. 5-Hydroxyisourate => 5-Hydroxy-2-oxo-4-ureido-2,5-dihydro-1H-imidazole-5-carboxylate. 5-Hydroxyisourate + H2O <=> 5-Hydroxy-2-oxo-4-ureido-2,5-dihydro-1H-imidazole-5-carboxylate (R06601, EC 3.5.2.17). Catalysed by 5-hydroxyisourate hydrolase: uraH (J9880_12365), uraH (J9880_13500).
4. 5-Hydroxy-2-oxo-4-ureido-2,5-dihydro-1H-imidazole-5-carboxylate => (S)-Allantoin. 5-Hydroxy-2-oxo-4-ureido-2,5-dihydro-1H-imidazole-5-carboxylate <=> (S)-Allantoin + CO2 (R06604, EC 4.1.1.97). Catalysed by 2-oxo-4-hydroxy-4-carboxy-5-ureidoimidazoline decarboxylase: uraD (J9880_12360).
5. (S)-Allantoin <=> Allantoate. (S)-Allantoin + H2O <=> Allantoate (R02425, EC 3.5.2.5). Catalysed by allantoinase: puuE (J9880_12300).
6. Allantoate <=> Urea. Reaction R02422. No gene is listed for this step.

Further reactions
- D-Ribose 5-phosphate => 5-Phospho-alpha-D-ribose 1-diphosphate. ATP + D-Ribose 5-phosphate <=> AMP + 5-Phospho-alpha-D-ribose 1-diphosphate (R01049, EC 2.7.6.1). Catalysed by ribose-phosphate pyrophosphokinase: prs (J9880_18655).
- 1-(5'-Phosphoribosyl)-5-amino-4-imidazolecarboxamide <=> 5-Amino-4-imidazolecarboxyamide. 1-(5'-Phosphoribosyl)-5-amino-4-imidazolecarboxamide + Diphosphate <=> 5-Amino-4-imidazolecarboxyamide + 5-Phospho-alpha-D-ribose 1-diphosphate (R04378, EC 2.4.2.7). Catalysed by adenine phosphoribosyltransferase: apt (J9880_02320).
- AMP => Adenine. AMP + H2O <=> Adenine + D-Ribose 5-phosphate (R00182, EC 3.2.2.4). Catalysed by AMP nucleosidase: J9880_15780; pyrimidine/purine-5'-nucleotide nucleosidase: ppnN (J9880_11890).
- Adenine => Hypoxanthine. Adenine + H2O <=> Hypoxanthine + Ammonia (R01244, EC 3.5.4.2). Catalysed by adenine deaminase: J9880_02405.
- Hypoxanthine => IMP. IMP + Diphosphate <=> Hypoxanthine + 5-Phospho-alpha-D-ribose 1-diphosphate (R01132, EC 2.4.2.8). Catalysed by hypoxanthine phosphoribosyltransferase: hpt (J9880_03935).
- Adenine <=> Deoxyadenosine. Deoxyadenosine + Orthophosphate <=> Adenine + 2-Deoxy-D-ribose 1-phosphate (R02557, EC 2.4.2.1). Catalysed by purine-nucleoside phosphorylase: deoD.
- dAMP <=> dADP. ATP + dAMP <=> ADP + dADP (R01547, EC 2.7.4.3). Catalysed by adenylate kinase: adk.
- dAMP <=> Deoxyadenosine. dAMP + H2O <=> Deoxyadenosine + Orthophosphate (R02088, EC 3.1.3.5, 3.1.3.89). Catalysed by 5'-nucleotidase: J9880_01625; 5'/3'-nucleotidase: surE; 5'-deoxynucleotidase: yfbR (J9880_14110).
- Deoxyadenosine => Deoxyinosine. Deoxyadenosine + H2O <=> Deoxyinosine + Ammonia (R02556, EC 3.5.4.4). Catalysed by adenosine deaminase: add.
- Deoxyinosine <=> Hypoxanthine. Deoxyinosine + Orthophosphate <=> Hypoxanthine + 2-Deoxy-D-ribose 1-phosphate (R02748, EC 2.4.2.1). Catalysed by purine-nucleoside phosphorylase: deoD.
- AMP <=> Adenine. AMP + Diphosphate <=> Adenine + 5-Phospho-alpha-D-ribose 1-diphosphate (R00190, EC 2.4.2.7). Catalysed by adenine phosphoribosyltransferase: apt.
- Inosine <=> IMP. ATP + Inosine <=> ADP + IMP (R01131, EC 2.7.1.73). Catalysed by inosine kinase: J9880_02270.
- Inosine => Hypoxanthine. Inosine + H2O <=> Hypoxanthine + D-Ribose (R01770, EC 3.2.2.2). Catalysed by inosine/uridine nucleosidase: J9880_13250.
- Adenosine <=> Adenine. Adenosine + Orthophosphate <=> Adenine + alpha-D-Ribose 1-phosphate (R01561, EC 2.4.2.1). Catalysed by purine-nucleoside phosphorylase: deoD; purine-nucleoside/S-methyl-5'-thioadenosine phosphorylase / adenosine deaminase: pgeF; purine/pyrimidine-nucleoside phosphorylase: ppnP.
- Xanthine => Xanthosine 5'-phosphate. Xanthosine 5'-phosphate + Diphosphate <=> Xanthine + 5-Phospho-alpha-D-ribose 1-diphosphate (R02142, EC 2.4.2.22, 2.4.2.8). Catalysed by hypoxanthine phosphoribosyltransferase: hpt; xanthine phosphoribosyltransferase: gpt (J9880_12470).
- Xanthosine 5'-phosphate => Xanthosine. Xanthosine 5'-phosphate + H2O <=> Xanthosine + Orthophosphate (R02719, EC 3.1.3.5). Catalysed by 5'-nucleotidase: J9880_01625; 5'/3'-nucleotidase: surE.
- Xanthosine <=> Xanthine. Xanthosine + Orthophosphate <=> Xanthine + alpha-D-Ribose 1-phosphate (R02297, EC 2.4.2.1). Catalysed by purine-nucleoside phosphorylase: deoD; purine/pyrimidine-nucleoside phosphorylase: ppnP.
- (S)-Allantoin <=> (R)(-)-Allantoin (R03925, EC 5.1.99.3). Catalysed by allantoin racemase: J9880_12295.
- Allantoate => (S)-Ureidoglycine. Allantoate + H2O <=> (S)-Ureidoglycine + Ammonia + CO2 (R02423, EC 3.5.3.9). Catalysed by allantoate deiminase: hpxK (J9880_12355).
- Oxalureate => Oxamate + Carbamoyl phosphate. Carbamoyl phosphate + Oxamate <=> Orthophosphate + Oxalureate (R02937, EC 2.1.3.5). Catalysed by oxamate carbamoyltransferase: J9880_12310.
- Oxamate => Oxalate + Ammonia. Oxamate + H2O <=> Oxalate + Ammonia (R11617, EC 3.5.1.126). Catalysed by oxamate amidohydrolase: J9880_12320.
- (S)-Ureidoglycine => Glycine + Oxalureate. (S)-Ureidoglycine + Glyoxylate <=> Glycine + Oxalureate (R10908, EC 2.6.1.112). Catalysed by (S)-ureidoglycine---glyoxylate transaminase: J9880_12350.
- P1,P4-Bis(5'-adenosyl)tetraphosphate => ADP. P1,P4-Bis(5'-adenosyl)tetraphosphate + H2O <=> 2 ADP (R00125, EC 3.6.1.41). Catalysed by bis(5'-nucleosyl)-tetraphosphatase (symmetrical): apaH (J9880_04350).
- ATP => AMP. ATP + H2O <=> AMP + Diphosphate (R00087, EC 3.6.1.9). Catalysed by nucleoside triphosphate diphosphatase: mazG (J9880_10850).
- ATP => 3',5'-Cyclic AMP. ATP <=> 3',5'-Cyclic AMP + Diphosphate (R00089, EC 4.6.1.1). Catalysed by adenylate cyclase, class 1: J9880_06720.
- 3',5'-Cyclic AMP => AMP. 3',5'-Cyclic AMP + H2O <=> AMP (R00191, EC 3.1.4.17, 3.1.4.53). Catalysed by 3',5'-cyclic-nucleotide phosphodiesterase: J9880_01500; 3',5'-cyclic-AMP phosphodiesterase: cpdA (J9880_10715).
- ATP => dATP. ATP + Formate <=> dATP + CO2 + H2O (R11634, EC 1.1.98.6). Catalysed by ribonucleoside-triphosphate reductase (formate): nrdD (J9880_10355).
- GMP => IMP. IMP + Ammonia + NADP+ <=> GMP + NADPH + H+ (R01134, EC 1.7.1.7). Catalysed by GMP reductase: J9880_04100.
- GMP <=> Guanosine. ATP + Guanosine <=> ADP + GMP (R01228, EC 2.7.1.73). Catalysed by inosine kinase: J9880_02270.
- Guanine => GMP. GMP + Diphosphate <=> Guanine + 5-Phospho-alpha-D-ribose 1-diphosphate (R01229, EC 2.4.2.22, 2.4.2.8). Catalysed by hypoxanthine phosphoribosyltransferase: hpt; xanthine phosphoribosyltransferase: gpt.
- dGTP => dGMP. dGTP + H2O <=> dGMP + Diphosphate (R01855, EC 3.6.1.-). Catalysed by XTP/dITP diphosphohydrolase: J9880_03400.
- dGMP <=> Deoxyguanosine. dGMP + H2O <=> Deoxyguanosine + Orthophosphate (R01968, EC 3.1.3.5, 3.1.3.89). Catalysed by 5'-nucleotidase: J9880_01625; 5'/3'-nucleotidase: surE; 5'-deoxynucleotidase: yfbR.
- dGMP <=> dGDP. ATP + dGMP <=> ADP + dGDP (R02090, EC 2.7.4.8). Catalysed by guanylate kinase: gmk.
- N6-Succino-2-amino-2'-deoxyadenylate => dZMP. N6-Succino-2-amino-2'-deoxyadenylate <=> dZMP + Fumarate (R12851, EC 4.3.2.2). Catalysed by adenylosuccinate lyase: purB.
- dZMP => dZDP. dZMP + ATP <=> dZDP + ADP (R12852, EC 2.7.4.8). Catalysed by guanylate kinase: gmk.
- dZDP => dZTP. dZDP + ATP <=> dZTP + ADP (R12853, EC 2.7.4.6). Catalysed by nucleoside-diphosphate kinase: ndk.
- Deoxyguanosine <=> Guanine. Deoxyguanosine + Orthophosphate <=> Guanine + 2-Deoxy-D-ribose 1-phosphate (R01969, EC 2.4.2.1). Catalysed by purine-nucleoside phosphorylase: deoD.
- dGTP => Deoxyguanosine. dGTP + H2O <=> Deoxyguanosine + Triphosphate (R01856, EC 3.1.5.1). Catalysed by dGTPase: dgt (J9880_03755).
- GTP => GMP. GTP + H2O <=> GMP + Diphosphate (R00426, EC 3.6.1.9). Catalysed by nucleoside triphosphate diphosphatase: mazG.
- GTP => Guanosine 3'-diphosphate 5'-triphosphate. ATP + GTP <=> AMP + Guanosine 3'-diphosphate 5'-triphosphate (R00429, EC 2.7.6.5). Catalysed by GTP pyrophosphokinase: relA (J9880_10845); GTP diphosphokinase / guanosine-3',5'-bis(diphosphate) 3'-diphosphatase: spoT (J9880_07415).
- Guanosine 3'-diphosphate 5'-triphosphate <=> Guanosine 3',5'-bis(diphosphate). Guanosine 3'-diphosphate 5'-triphosphate + H2O <=> Guanosine 3',5'-bis(diphosphate) + Orthophosphate (R03409, EC 3.6.1.11, 3.6.1.40). Catalysed by exopolyphosphatase / guanosine-5'-triphosphate,3'-diphosphate pyrophosphatase: J9880_01870, ppx (J9880_02130), gppA (J9880_06850).
- Guanosine 3',5'-bis(diphosphate) <=> GDP. Guanosine 3',5'-bis(diphosphate) + H2O <=> GDP + Diphosphate (R00336, EC 3.1.7.2). Catalysed by GTP diphosphokinase / guanosine-3',5'-bis(diphosphate) 3'-diphosphatase: spoT.
- GTP => 3',5'-Cyclic GMP. GTP <=> 3',5'-Cyclic GMP + Diphosphate (R00434, EC 4.6.1.1). Catalysed by adenylate cyclase, class 1: J9880_06720.
- 3',5'-Cyclic GMP => GMP. 3',5'-Cyclic GMP + H2O <=> GMP (R01234, EC 3.1.4.17). Catalysed by 3',5'-cyclic-nucleotide phosphodiesterase: J9880_01500.
- GTP => dGTP. GTP + Formate <=> dGTP + CO2 + H2O (R11633, EC 1.1.98.6). Catalysed by ribonucleoside-triphosphate reductase (formate): nrdD.
- ITP => IDP. ITP + H2O <=> IDP + Orthophosphate (R00719, EC 3.6.1.73). Catalysed by inosine/xanthosine triphosphatase: yjjX (J9880_04525).
- IDP <=> ITP. ATP + IDP <=> ADP + ITP (R00722, EC 2.7.4.6). Catalysed by nucleoside-diphosphate kinase: ndk.
- ITP => IMP. ITP + H2O <=> IMP + Diphosphate (R00720, EC 3.6.1.66). Catalysed by XTP/dITP diphosphohydrolase: J9880_03400; nucleoside triphosphate diphosphatase: mazG.
- ADP-ribose => D-Ribose 5-phosphate. ADP-ribose + H2O <=> AMP + D-Ribose 5-phosphate (R01054, EC 3.6.1.13, 3.6.1.-). Catalysed by ADP-ribose diphosphatase: nudF (J9880_10705); ADP compounds hydrolase: nudE (J9880_09060).
- alpha-D-Ribose 1-phosphate <=> D-Ribose 5-phosphate (R01057, EC 5.4.2.2, 5.4.2.7). Catalysed by phosphoglucomutase: pgm (J9880_01555); phosphopentomutase: deoB (J9880_04600).
- XTP => Xanthosine 5'-phosphate. XTP + H2O <=> Xanthosine 5'-phosphate + Diphosphate (R02720, EC 3.6.1.66). Catalysed by XTP/dITP diphosphohydrolase: J9880_03400.
- dIDP <=> dITP. ATP + dIDP <=> ADP + dITP (R03530, EC 2.7.4.6). Catalysed by nucleoside-diphosphate kinase: ndk.
- dITP => 2'-Deoxyinosine 5'-phosphate. dITP + H2O <=> 2'-Deoxyinosine 5'-phosphate + Diphosphate (R03531, EC 3.6.1.66). Catalysed by XTP/dITP diphosphohydrolase: J9880_03400.
- 2',3'-Cyclic AMP => 3'-AMP. 2',3'-Cyclic AMP + H2O <=> 3'-AMP (R03537, EC 3.1.4.16). Catalysed by 2',3'-cyclic-nucleotide 2'-phosphodiesterase / 3'-nucleotidase: J9880_10010.
- 3'-AMP => Adenosine. 3'-AMP + H2O <=> Adenosine + Orthophosphate (R01562, EC 3.1.3.6). Catalysed by 2',3'-cyclic-nucleotide 2'-phosphodiesterase / 3'-nucleotidase: J9880_10010; 5'/3'-nucleotidase: surE.
- 2',3'-Cyclic GMP => Guanosine 3'-phosphate. 2',3'-Cyclic GMP + H2O <=> Guanosine 3'-phosphate (R05135, EC 3.1.4.16). Catalysed by 2',3'-cyclic-nucleotide 2'-phosphodiesterase / 3'-nucleotidase: J9880_10010.
- Guanosine 3'-phosphate => Guanosine. Guanosine 3'-phosphate + H2O <=> Guanosine + Orthophosphate (R02148, EC 3.1.3.6). Catalysed by 2',3'-cyclic-nucleotide 2'-phosphodiesterase / 3'-nucleotidase: J9880_10010; 5'/3'-nucleotidase: surE.
- Sulfate => Adenylyl sulfate. ATP + Sulfate <=> Diphosphate + Adenylyl sulfate (R00529, EC 2.7.7.4). Catalysed by sulfate adenylyltransferase subunit 1: cysN (J9880_10910); sulfate adenylyltransferase subunit 2: cysD (J9880_10905).
- Adenylyl sulfate => 3'-Phosphoadenylyl sulfate. ATP + Adenylyl sulfate <=> ADP + 3'-Phosphoadenylyl sulfate (R00509, EC 2.7.1.25). Catalysed by adenylylsulfate kinase: cysC (J9880_10915).

Modules complete in this genome
- De novo purine biosynthesis, PRPP + glutamine => IMP (M00048)
- Adenine ribonucleotide biosynthesis, IMP => ADP,ATP (M00049)
- Guanine ribonucleotide biosynthesis, IMP => GDP,GTP (M00050)
- Deoxyribonucleotide biosynthesis, ADP/GDP/CDP/UDP => dATP/dGTP/dCTP/dUTP (M00053)
- PRPP biosynthesis, ribose-5P => PRPP (M00005)
- Guanine ribonucleotide degradation, GMP => Urate (M00959)
- Adenine ribonucleotide degradation, AMP => Urate (M00958)
